Gluconeogenesis in Penicillium digitatum PHI26

Class: Carbohydrate biosynthesis. Proteins placed by automatic annotation (unreviewed entries).

Member: triose-phosphate isomerase (EC 5.3.1.1). Genes: PDIG_29210 (K9G271), PDIG_10400 (K9GAV3)
  D-glyceraldehyde 3-phosphate = dihydroxyacetone phosphate [RHEA:18585]
Member: phosphoenolpyruvate carboxykinase (ATP) (EC 4.1.1.49). Genes: PDIG_08560 (K9GBL3)
  oxaloacetate + ATP = phosphoenolpyruvate + ADP + CO2 [RHEA:18617]
Member: pyruvate carboxylase (EC 6.4.1.1). Genes: PDIG_23790 (K9GRN0)
  hydrogencarbonate + pyruvate + ATP = oxaloacetate + ADP + phosphate + H(+) [RHEA:20844]
